Organism: Moschus moschiferus. Proteins placed by automatic annotation (unreviewed entries).

Sub-pathway: L-glutamate from L-proline
Step 2 of 2: L-glutamate gamma-semialdehyde dehydrogenase (EC 1.2.1.88). Genes: ALDH4A1 (A0A8C6CZF8)
  L-glutamate 5-semialdehyde + NAD(+) + H2O = L-glutamate + NADH + 2 H(+) [RHEA:30235]

Pathway: L-proline degradation into L-glutamate (amino-acid degradation) in Moschus moschiferus.
